A KEGG organism pathway
Organism: Pseudomonas lurida (Prokaryotes > Bacteria > other Gammaproteobacteria > Pseudomonas)
Genes are placed on KEGG's reference pathway by orthology. The organism may not use every step.

Interactions and regulation (reference wiring, genes placed by orthology)
Key: -> activation, -| inhibition, => induced expression, =| repressed expression, --- binding, -+- dissociation, ..> indirect effect, -/- lost interaction, ... state change.
A7318_18790 [cheA] -> A7318_18800 [cheY]; A7318_13265 [cheB]/A7318_18785 [cheB]; A7318_04165 [cheV]/A7318_18730 [cheV]/A7318_20510 [cheV] (phosphorylation)
A7318_13265 [cheB]/A7318_18785 [cheB] -> A7318_00410 [mcp] group (A7318_00410 [mcp], A7318_01185 [mcp], A7318_01190 [mcp], A7318_01310 [mcp], A7318_01960 [mcp], A7318_03055 [mcp], A7318_03380 [mcp], A7318_03940 [mcp], A7318_06340 [mcp], A7318_06505 [mcp], A7318_08150 [mcp], A7318_08255 [mcp], A7318_09360 [mcp], A7318_09450 [mcp], A7318_09460 [mcp], A7318_09985 [mcp], A7318_10475 [mcp], A7318_10965 [mcp], A7318_11570 [mcp], A7318_11775 [mcp], A7318_12245 [mcp], A7318_12415 [mcp], A7318_12530 [mcp], A7318_13405 [mcp], A7318_13430 [mcp], A7318_16070 [mcp], A7318_17585 [mcp], A7318_19460 [mcp], A7318_20760 [mcp], A7318_20810 [mcp], A7318_20955 [mcp], A7318_21460 [mcp], A7318_22415 [mcp], A7318_22580 [mcp], A7318_26480 [mcp]); A7318_12345 [aer]/A7318_19480 [aer] (demethylation, inhibition)
A7318_12345 [aer]/A7318_19480 [aer] -> the complex of A7318_18760 [cheW]/A7318_18765 [cheW] + A7318_18790 [cheA]
A7318_00410 [mcp] group -> the complex of A7318_18760 [cheW]/A7318_18765 [cheW] + A7318_18790 [cheA]
A7318_18800 [cheY] ..> the complex of A7318_18865 [fliN] + A7318_18870 [fliM] + A7318_18915 [fliG]
the complex of A7318_18865 [fliN] + A7318_18870 [fliM] + A7318_18915 [fliG] ..> the complex of motC/A7318_02500 [motA] + A7318_02495 [motB]/A7318_18775 [motB]
A7318_13260 [cheR]/A7318_20505 [cheR] -> A7318_00410 [mcp] group; A7318_12345 [aer]/A7318_19480 [aer] (methylation, inhibition)
A7318_18795 [cheZ] -| A7318_18800 [cheY] (dephosphorylation)
A7318_18865 [fliN] -| A7318_18800 [cheY] (dephosphorylation)
D-Ribose -> A7318_13475 [rbsB] group (A7318_13475 [rbsB], A7318_16270 [rbsB], A7318_17040 [rbsB], A7318_17455 [rbsB])
Dipeptide -> A7318_03500 [dppA] group (A7318_03500 [dppA], A7318_03510 [dppA], A7318_03515 [dppA], A7318_03520 [dppA], A7318_26595 [dppA])

Genes
A7318_00410: chemotaxis protein [K03406]
A7318_01185: chemotaxis protein [K03406]
A7318_01190: chemotaxis protein [K03406]
A7318_01310: chemotaxis protein [K03406]
A7318_01960: chemotaxis protein [K03406]
A7318_03055: chemotaxis protein [K03406]
A7318_03380: chemotaxis protein [K03406]
A7318_03940: chemotaxis protein [K03406]
A7318_06340: chemotaxis protein [K03406]
A7318_06505: chemotaxis protein [K03406]
A7318_08150: chemotaxis protein [K03406]
A7318_08255: chemotaxis protein [K03406]
A7318_09360: chemotaxis protein [K03406]
A7318_09450: chemotaxis protein [K03406]
A7318_09460: chemotaxis protein [K03406]
A7318_09985: chemotaxis protein [K03406]
A7318_10475: chemotaxis protein [K03406]
A7318_10965: chemotaxis protein [K03406]
A7318_11570: chemotaxis protein [K03406]
A7318_11775: chemotaxis protein [K03406]
A7318_12245: chemotaxis protein [K03406]
A7318_12415: chemotaxis protein [K03406]
A7318_12530: chemotaxis protein [K03406]
A7318_13405: histidine kinase [K03406]
A7318_13430: chemotaxis protein [K03406]
A7318_16070: chemotaxis protein [K03406]
A7318_17585: chemotaxis protein [K03406]
A7318_19460: chemotaxis protein [K03406]
A7318_20760: chemotaxis protein [K03406]
A7318_20810: chemotaxis protein [K03406]
A7318_20955: pili assembly chaperone [K03406]
A7318_21460: chemotaxis protein [K03406]
A7318_22415: chemotaxis protein [K03406]
A7318_22580: chemotaxis protein [K03406]
A7318_26480: chemotaxis protein [K03406]
A7318_12345: chemotaxis protein [K03776]
A7318_19480: chemotaxis protein [K03776]
A7318_13475: ABC transporter [K10439]
A7318_16270: sugar ABC transporter substrate-binding protein [K10439]
A7318_17040: LacI family transcriptional regulator [K10439]
A7318_17455: LacI family transcriptional regulator [K10439]
A7318_03500: peptide ABC transporter substrate-binding protein [K12368]
A7318_03510: peptide ABC transporter substrate-binding protein [K12368]
A7318_03515: peptide ABC transporter substrate-binding protein [K12368]
A7318_03520: peptide ABC transporter substrate-binding protein [K12368]
A7318_26595: peptide ABC transporter substrate-binding protein [K12368]
A7318_18790: chemotaxis protein CheA [K03407; EC 2.7.13.3]
A7318_18760: chemotaxis protein CheW [K03408]
A7318_18765: chemotaxis protein CheW [K03408]
A7318_18800: histidine kinase [K03413]
A7318_18795: protein phosphatase [K03414]
A7318_13265: chemotaxis protein CheB [K03412; EC 3.1.1.61, 3.5.1.44]
A7318_18785: chemotaxis response regulator protein-glutamate methylesterase [K03412; EC 3.1.1.61, 3.5.1.44]
A7318_04165: chemotaxis protein CheW [K03415]
A7318_18730: chemotaxis protein CheW [K03415]
A7318_20510: chemotaxis protein CheW [K03415]
A7318_13260: chemotaxis protein CheR [K00575; EC 2.1.1.80]
A7318_20505: chemotaxis protein [K00575; EC 2.1.1.80]
A7318_18915: flagellar motor switch protein FliG [K02410]
A7318_18870: flagellar motor switch protein FliM [K02416]
A7318_18865: flagellar motor switch protein FliN [K02417]
A7318_02500: flagellar motor stator protein MotA [K02556]
motC (A7318_18780): flagellar motor protein [K02556]
A7318_02495: flagellar motor protein MotB [K02557]
A7318_18775: flagellar motor protein MotD [K02557]

This pathway is Bacterial chemotaxis - Pseudomonas lurida.
KEGG pathway pfx02030
Class: Cellular Processes > Cell motility
